Chromatin organisation > post-translational histone modification > histone deacetylation > HD1 histone deacetylase family > class-I histone deacetylase activities > SNL-HDA19 histone deacetylase complex
Trifolium pratense, MapMan bin assignment (PLAZA 5.0)

Identifier: 12.3.2.1.1.2
Parent bin: Chromatin organisation > post-translational histone modification > histone deacetylation > HD1 histone deacetylase family > class-I histone deacetylase activities
Child terms with annotated genes: Chromatin organisation > post-translational histone modification > histone deacetylation > HD1 histone deacetylase family > class-I histone deacetylase activities > SNL-HDA19 histone deacetylase complex > deacetylase component HDA19 (3); Chromatin organisation > post-translational histone modification > histone deacetylation > HD1 histone deacetylase family > class-I histone deacetylase activities > SNL-HDA19 histone deacetylase complex > key scaffold component SNL (3); Chromatin organisation > post-translational histone modification > histone deacetylation > HD1 histone deacetylase family > class-I histone deacetylase activities > SNL-HDA19 histone deacetylase complex > associated component SAP18 (1); Chromatin organisation > post-translational histone modification > histone deacetylation > HD1 histone deacetylase family > class-I histone deacetylase activities > SNL-HDA19 histone deacetylase complex > associated component SAP30 (2); Chromatin organisation > post-translational histone modification > histone deacetylation > HD1 histone deacetylase family > class-I histone deacetylase activities > SNL-HDA19 histone deacetylase complex > associated component HDC1/Rxt3 (2)

Chromatin organisation > post-translational histone modification > histone deacetylation > HD1 histone deacetylase family > class-I histone deacetylase activities > SNL-HDA19 histone deacetylase complex > deacetylase component HDA19 (3):
- TPR.G38531
- TPR.G16172
- TPR.G21609

Chromatin organisation > post-translational histone modification > histone deacetylation > HD1 histone deacetylase family > class-I histone deacetylase activities > SNL-HDA19 histone deacetylase complex > key scaffold component SNL (3):
TPR.G17336 TPR.G32588 TPR.G29738

Chromatin organisation > post-translational histone modification > histone deacetylation > HD1 histone deacetylase family > class-I histone deacetylase activities > SNL-HDA19 histone deacetylase complex > associated component SAP18 (1):
- TPR.G14692

Chromatin organisation > post-translational histone modification > histone deacetylation > HD1 histone deacetylase family > class-I histone deacetylase activities > SNL-HDA19 histone deacetylase complex > associated component SAP30 (2):
- TPR.G15765
- TPR.G12423

Chromatin organisation > post-translational histone modification > histone deacetylation > HD1 histone deacetylase family > class-I histone deacetylase activities > SNL-HDA19 histone deacetylase complex > associated component HDC1/Rxt3 (2):
TPR.G40356, TPR.G16631
